AGORA2 Actinomyces gerencseriae DSM 6844: Purine synthesis
Organism: Actinomyces gerencseriae DSM 6844
10 reactions and 11 genes.

- N6-(1,2-Dicarboxyethyl)-AMP ⇌ AMP + Fumarate in the cytosol. adenylsuccinate lyase (EC 4.3.2.2), encoded by G448_RS0112935. Rhea 16856; KEGG R01083; MetaNetX MNXR95493.
- (S)-2-[5-Amino-1-(5-phospho-D-ribosyl)imidazole-4-carboxamido]succinate ⇌ 5-Amino-1-(5-Phospho-D-ribosyl)imidazole-4-carboxamide + Fumarate in the cytosol. adenylosuccinate lyase (EC 4.3.2.2), encoded by G448_RS0112935. MetaNetX MNXR95494.
- 10-Formyltetrahydrofolate + 5-Amino-1-(5-Phospho-D-ribosyl)imidazole-4-carboxamide ⇌ 5-Formamido-1-(5-phospho-D-ribosyl)imidazole-4-carboxamide + 5,6,7,8-Tetrahydrofolate in the cytosol. Phosphoribosylaminoimidazolecarboxamide Formyltransferase (EC 2.1.2.3), encoded by G448_RS0109815 and G448_RS0109815. Rhea 22195; KEGG R04560; MetaNetX MNXR95639.
- H2O + IMP ⇌ 5-Formamido-1-(5-phospho-D-ribosyl)imidazole-4-carboxamide in the cytosol. IMP Cyclohydrolase (EC 2.1.2.3, 3.5.4.10), encoded by G448_RS0109815 and G448_RS0109815. Rhea 18448; KEGG R01127; MetaNetX MNXR100783.
- L-glutamine + H2O + 5-Phospho-alpha-D-ribose 1-diphosphate → L-glutamate + Diphosphate + 5-Phospho-beta-D-ribosylamine in the cytosol. Glutamine Phosphoribosyldiphosphate Amidotransferase (EC 2.4.2.14), encoded by G448_RS16725. Rhea 14908; KEGG R01072; MetaNetX MNXR100287.
- ATP + Glycine + 5-Phospho-beta-D-ribosylamine → ADP + N1-(5-Phospho-D-ribosyl)glycinamide + H+ + phosphate in the cytosol. phosphoribosylglycinamide synthetase (EC 6.3.4.13), encoded by G448_RS0113410. MetaNetX MNXR69784.
- ATP + Formate + N1-(5-Phospho-D-ribosyl)glycinamide → ADP + N2-Formyl-N1-(5-phospho-D-ribosyl)glycinamide + H+ + phosphate in the cytosol. GAR transformylase-T (EC 2.1.2.-), encoded by G448_RS0104655. MetaNetX MNXR2552.
- ATP + N2-Formyl-N1-(5-phospho-D-ribosyl)glycinamide + L-glutamine + H2O → ADP + 2-(Formamido)-N1-(5-phospho-D-ribosyl)acetamidine + L-glutamate + H+ + phosphate in the cytosol. Phosphoribosylformylglycinamidine Synthase (EC 6.3.5.3), encoded by G448_RS0113370 and G448_RS16750 and G448_RS0113365. MetaNetX MNXR103165.
- ATP + 2-(Formamido)-N1-(5-phospho-D-ribosyl)acetamidine → ADP + 5-amino-1-(5-phospho-D-ribosyl)imidazole + 2 H+ + phosphate in the cytosol. phosphoribosylaminoimidazole synthase (EC 6.3.3.1), encoded by G448_RS0113230. MetaNetX MNXR103157.
- 5-amino-1-(5-phospho-D-ribosyl)imidazole + ATP + Bicarbonate → 5-amino-1-(5-phospho-D-ribosyl)imidazole-4-carboxylate + ADP + H+ + phosphate in the cytosol. Phosphoribosylaminoimidazole carboxylase (EC 4.1.1.21), encoded by G448_RS0110705 and G448_RS0110710. MetaNetX MNXR79878.

Genes: G448_RS0112935, G448_RS0109815, G448_RS0110705, G448_RS0110710, G448_RS0104655, G448_RS16725, G448_RS0113410, G448_RS0113230, G448_RS0113370, G448_RS16750, G448_RS0113365